EMBL GEMs Caulobacter henricii CB4: Glycolysis / Gluconeogenesis
Organism: Caulobacter henricii CB4
16 reactions and 19 genes.
The model file names no subsystems; reactions are grouped by the subsystem or pathway that their identifiers have in BiGG, VMH, KEGG or MetaCyc, so a group may be only a fragment of its pathway.

1. Enolase, EC 4.2.1.11
   D-Glycerate 2-phosphate ⇌ H2O + Phosphoenolpyruvate  (cytosol)
   Genes: WP_062146488.1

2. Pyruvate kinase, EC 2.7.1.40
   ADP + H+ + Phosphoenolpyruvate → ATP + Pyruvate  (cytosol)
   Genes: WP_062146235.1 or WP_062147537.1

3. Fructose-bisphosphate aldolase, EC 4.1.2.13
   D-Fructose 1,6-bisphosphate ⇌ Dihydroxyacetone phosphate + Glyceraldehyde 3-phosphate  (cytosol)
   Genes: WP_062149451.1

4. Triose-phosphate isomerase, EC 5.3.1.1
   Dihydroxyacetone phosphate ⇌ Glyceraldehyde 3-phosphate  (cytosol)
   Genes: WP_062146492.1 or WP_062149448.1

5. Glyceraldehyde-3-phosphate dehydrogenase, EC 1.2.1.59
   Glyceraldehyde 3-phosphate + NAD+ + Phosphate ⇌ 3-Phospho-D-glyceroyl phosphate + H+ + NADH  (cytosol)
   Genes: WP_062149446.1

6. Phosphoglycerate kinase, EC 2.7.2.3
   3-Phospho-D-glycerate + ATP ⇌ 3-Phospho-D-glyceroyl phosphate + ADP  (cytosol)
   Genes: WP_062149448.1

7. Fructose-bisphosphatase, EC 3.1.3.11
   D-Fructose 1,6-bisphosphate + H2O → D-Fructose 6-phosphate + Phosphate  (cytosol)
   Genes: WP_062146802.1 or WP_062151512.1

8. Glucose 6 phosphate isomerase, EC 5.3.1.9
   Beta D glucose 6 phosphate ⇌ D-Fructose 6-phosphate  (cytosol)
   Genes: WP_062142966.1

9. Glucose-6-phosphate isomerase, EC 5.3.1.9
   D-Glucose 6-phosphate ⇌ D-Fructose 6-phosphate  (cytosol)
   Genes: WP_062142966.1

10. Glycine-cleavage complex, EC 1.8.1.4
   NAD+ + Dihydrolipolprotein → H+ + NADH + Lipoylprotein  (cytosol)
   Genes: WP_062146479.1 or WP_062151109.1

11. Hexokinase (D-glucose:ATP), EC 2.7.1.2
   ATP + D-Glucose → ADP + D-Glucose 6-phosphate + H+  (cytosol)
   Genes: WP_062147545.1 or WP_062151248.1

12. PEPCK re, EC 4.1.1.32
   GTP + Oxaloacetate → CO2 + GDP + Phosphoenolpyruvate  (cytosol)
   Genes: WP_062145653.1

13. Phosphoglycerate mutase, EC 5.4.2.12
   D-Glycerate 2-phosphate ⇌ 3-Phospho-D-glycerate  (cytosol)
   Genes: WP_062146865.1 or WP_062147254.1 or WP_084745789.1

14. Glycogen phosphorylase
   Glycogen + Phosphate → D-Glucose 1-phosphate  (cytosol)

15. Glucose-1-phosphate adenylyltransferase, EC 2.7.7.27
   ATP + D-Glucose 1-phosphate + H+ → ADPglucose + Diphosphate  (cytosol)
   Genes: WP_062150607.1

16. Glycogen synthase (ADPGlc), EC 2.4.1.21
   ADPglucose → ADP + Glycogen + H+  (cytosol)